Solute transport > carrier-mediated transport > MPC pyruvate carrier complex
Setaria italica, MapMan bin assignment (PLAZA 5.0)

Identifier: 24.2.22
Parent bin: Solute transport > carrier-mediated transport
Child terms with annotated genes: Solute transport > carrier-mediated transport > MPC pyruvate carrier complex > component MPC1 (3); Solute transport > carrier-mediated transport > MPC pyruvate carrier complex > component MPC2 (2)

Solute transport > carrier-mediated transport > MPC pyruvate carrier complex > component MPC1 (3):
Seita.6G143300, Seita.6G143400, Seita.2G190500

Solute transport > carrier-mediated transport > MPC pyruvate carrier complex > component MPC2 (2):
- Seita.2G348200
- Seita.6G023200
